D-mannitol and D-mannose degradation in Citrus clementina

Organism: Citrus clementina. PlantSEED functional roles with their genes and reactions; genes were assigned by protein similarity to curated Arabidopsis enzymes.

Hexokinase (EC 2.7.1.1)
  genes: Ciclev10014962m, Ciclev10008086m, Ciclev10025452m
  ATP + beta-D-Glucose <=> ADP + H+ + beta-D-Glucose 6-phosphate
  ATP + MANNOSE <=> ADP + H+ + D-mannose-6-phosphate
  ATP + alpha-D-Galactose <=> ADP + H+ + D-Galactose 1-phosphate
  ATP + alpha-D-Glucose <=> ADP + H+ + alpha-D-Glucose 6-phosphate
  ATP + beta-D-Fructose <=> ADP + H+ + beta-D-Fructose 6-phosphate
Mannose-6-phosphate isomerase (EC 5.3.1.8)
  genes: Ciclev10011731m, Ciclev10017881m
  D-mannose-6-phosphate <=> beta-D-Fructose 6-phosphate

Class: Carbohydrates

MetaCyc pathways covered: D-mannose degradation; mannitol degradation II